A KEGG organism pathway
Organism: Paramuribaculum intestinale (Prokaryotes > Bacteria > Bacteroidota > Paramuribaculum)
Derived from the reference map by orthology, which does not show that the pathway is active here.
Only part of this genome's gene assignments is listed here.

Reaction sequence 1:
1. Phosphatidate => CDP-diacylglycerol. CTP + Phosphatidate <=> Diphosphate + CDP-diacylglycerol (R01799, EC 2.7.7.41). Catalysed by phosphatidate cytidylyltransferase: NF347_03520.
2. CDP-diacylglycerol => Phosphatidylserine. CDP-diacylglycerol + L-Serine <=> CMP + Phosphatidylserine (R01800, EC 2.7.8.8). Catalysed by CDP-diacylglycerol---serine O-phosphatidyltransferase: pssA (NF347_01280).
3. Phosphatidylserine => Phosphatidylethanolamine. Phosphatidylserine <=> Phosphatidylethanolamine + CO2 (R02055, EC 4.1.1.65). Catalysed by phosphatidylserine decarboxylase: NF347_01275.

Further reactions:
Phosphatidylcholine => 1-Acyl-sn-glycero-3-phosphocholine. Phosphatidylcholine + H2O <=> 1-Acyl-sn-glycero-3-phosphocholine + Fatty acid (R01315, EC 3.1.1.4). Catalysed by phospholipase A1/A2: NF347_12195.
Phosphatidylcholine => 2-Acyl-sn-glycero-3-phosphocholine. Phosphatidylcholine + H2O <=> 2-Acyl-sn-glycero-3-phosphocholine + Fatty acid (R01316, EC 3.1.1.32). Catalysed by phospholipase A1/A2: NF347_12195.
sn-Glycerol 3-phosphate <=> Glycerone phosphate. sn-Glycerol 3-phosphate + NAD+ <=> Glycerone phosphate + NADH + H+ (R00842, EC 1.1.1.94). Catalysed by glycerol-3-phosphate dehydrogenase (NAD(P)+): NF347_13125.
1-Acyl-sn-glycerol 3-phosphate => Phosphatidate. Phosphatidate + CoA <=> 1-Acyl-sn-glycerol 3-phosphate + Acyl-CoA (R02241, EC 2.3.1.51). Catalysed by 1-acyl-sn-glycerol-3-phosphate acyltransferase: NF347_00280.
sn-Glycerol 3-phosphate <=> Glycerone phosphate. sn-Glycerol 3-phosphate + NADP+ <=> Glycerone phosphate + NADPH + H+ (R00844, EC 1.1.1.94). Catalysed by glycerol-3-phosphate dehydrogenase (NAD(P)+): NF347_13125.
Phosphatidylserine => 2-Acyl-sn-glycero-3-phosphoserine. Phosphatidylserine + H2O <=> 2-Acyl-sn-glycero-3-phosphoserine + Fatty acid (R04034, EC 3.1.1.32). Catalysed by phospholipase A1/A2: NF347_12195.
Phosphatidylethanolamine => 1-Acyl-sn-glycero-3-phosphoethanolamine. Phosphatidylethanolamine + H2O <=> 1-Acyl-sn-glycero-3-phosphoethanolamine + Fatty acid (R02053, EC 3.1.1.4). Catalysed by phospholipase A1/A2: NF347_12195.
Phosphatidylethanolamine => 2-Acyl-sn-glycero-3-phosphoethanolamine. Phosphatidylethanolamine + H2O <=> 2-Acyl-sn-glycero-3-phosphoethanolamine + Fatty acid (R02054, EC 3.1.1.32). Catalysed by phospholipase A1/A2: NF347_12195.
Phosphatidylglycerophosphate => Phosphatidylglycerol. Phosphatidylglycerophosphate + H2O <=> Phosphatidylglycerol + Orthophosphate (R02029, EC 3.1.3.27). Catalysed by phosphatidylglycerophosphatase A: NF347_12340.
Phosphatidylglycerol => Cardiolipin. 2 Phosphatidylglycerol <=> Cardiolipin + Glycerol (R07390, EC 2.7.8.-). Catalysed by cardiolipin synthase A/B: cls (NF347_07685).

The pathway described above: Glycerophospholipid metabolism - Paramuribaculum intestinale
KEGG pathway pii00564
Class: Metabolism > Lipid metabolism

Modules complete in this genome:
Phosphatidylethanolamine (PE) biosynthesis, PA => PS => PE (M00093)
